Organism: Saccharomyces cerevisiae

Inferred computationally, by protein orthology, from the curated human pathway; names of forms and residue numbers follow that pathway's proteins.

Steps (the source gives no order):

Step 1: Phosphorylation of MEK7 by MEKK1
Inputs: 2 ATP + Homologues of MAP2K7
Outputs: 2 ADP + Homologues of p-S271,T275-MAP2K7
Compartment: cytosol
Catalysed by: p-T1400,T1412-MAP3K1 (CDC15), protein serine/threonine kinase activity (EC 2.7.11.-)
Where:
  Homologues of MAP2K7 = any of MAP2K7 (STE7), MAP2K7 (PBS2), MAP2K7 (MKK1), MAP2K7 (MKK2)
  Homologues of p-S271,T275-MAP2K7 = any of p-S271,T275-MAP2K7 (STE7), p-S271,T275-MAP2K7 (PBS2), p-S271,T275-MAP2K7 (MKK1), p-S271,T275-MAP2K7 (MKK2)
  p-S271,T275-MAP2K7 (STE7): with O-phospho-L-serine at 271, O-phospho-L-threonine at 275
  p-S271,T275-MAP2K7 (PBS2): with O-phospho-L-serine at 271, O-phospho-L-threonine at 275
  p-S271,T275-MAP2K7 (MKK1): with O-phospho-L-serine at 271, O-phospho-L-threonine at 275
  p-S271,T275-MAP2K7 (MKK2): with O-phospho-L-serine at 271, O-phospho-L-threonine at 275
  p-T1400,T1412-MAP3K1 (CDC15): with O-phospho-L-threonine at 1400, O-phospho-L-threonine at 1412
PMID: 9639556, 11306453

Step 2: Phosphorylation of MEK4 by MEKK1
Inputs: 2 ATP + Homologues of MAP2K4
Outputs: 2 ADP + Homologues of p-S257,T261-MAP2K4
Compartment: cytosol
Catalysed by: p-T1400,T1412-MAP3K1 (CDC15), protein serine/threonine kinase activity (EC 2.7.11.-)
Where:
  Homologues of MAP2K4 = any of MAP2K4 (STE7), MAP2K4 (PBS2), MAP2K4 (MKK1), MAP2K4 (MKK2)
  Homologues of p-S257,T261-MAP2K4 = any of p-S257,T261-MAP2K4 (STE7), p-S257,T261-MAP2K4 (PBS2), p-S257,T261-MAP2K4 (MKK1), p-S257,T261-MAP2K4 (MKK2)
  p-S257,T261-MAP2K4 (STE7): with O-phospho-L-serine at 257, O-phospho-L-threonine at 261
  p-S257,T261-MAP2K4 (PBS2): with O-phospho-L-serine at 257, O-phospho-L-threonine at 261
  p-S257,T261-MAP2K4 (MKK1): with O-phospho-L-serine at 257, O-phospho-L-threonine at 261
  p-S257,T261-MAP2K4 (MKK2): with O-phospho-L-serine at 257, O-phospho-L-threonine at 261
PMID: 7997270, 7855889

Members (5): CDC15, MKK1, MKK2, PBS2, STE7

These steps make up the pathway: FCERI mediated MAPK activation
Reactome R-SCE-2871796

Part of: Fc epsilon receptor (FCERI) signaling

PMID: 16470226, 19909365, 17122878, 17420272, 19290926